Hypericibacter-adhaerens (paromita98/RECONSTRUCTION-OF-GENOME-SCALE-METABOLIC-MODEL): L-lysine biosynthesis III
Organism: Hypericibacter adhaerens
6 reactions and 5 genes.

- H+ + meso-2,6-Diaminopimelate => CO2 + L-Lysine in the cytosol. meso-2,6-diaminoheptanedioate carboxy-lyase (L-lysine-forming) (EC 4.1.1.20), encoded by NZ_CP042582_1_4934161_4935363.
- ATP + L-Aspartate <=> ADP + 4-Phospho-L-aspartate in the cytosol. ATP:L-aspartate 4-phosphotransferase (EC 2.7.2.4), encoded by NZ_CP042582_1_4710278_4709094.
- Phosphate + NADP + L-Aspartate4-semialdehyde <=> H+ + NADPH + 4-Phospho-L-aspartate in the cytosol. L-Aspartate-4-semialdehyde:NADP+ oxidoreductase (phosphorylating) (EC 1.2.1.11), encoded by NZ_CP042582_1_5254700_5253717.
- Pyruvate + L-Aspartate4-semialdehyde => H2O + H+ + (2S,4S)-4-Hydroxy-2,3,4,5-tetrahydrodipicolinate in the cytosol. L-Aspartate-4-semialdehyde hydro-lyase (adding pyruvate and cyclizing) (EC 4.3.3.7, 4.2.1.52), encoded by NZ_CP042582_1_3088920_3088048.
- H+ + NADH + (2S,4S)-4-Hydroxy-2,3,4,5-tetrahydrodipicolinate => H2O + NAD + tetrahydrodipicolinate in the cytosol. 2,3,4,5-Tetrahydrodipicolinate:NAD+ oxidoreductase (EC 1.17.1.8, 1.3.1.26), encoded by NZ_CP042582_1_5517168_5516377.
- H+ + NADPH + (2S,4S)-4-Hydroxy-2,3,4,5-tetrahydrodipicolinate => H2O + NADP + tetrahydrodipicolinate in the cytosol. 2,3,4,5-Tetrahydrodipicolinate:NADP+ oxidoreductase (EC 1.17.1.8, 1.3.1.26), encoded by NZ_CP042582_1_5517168_5516377.